Pyruvate metabolism in unclassified Lachnospiraceae (metagenomic species pangenome msp_1527)
Subsystem of Gut microbiome atlas model msp_1527, a genome-scale metabolic model of unclassified Lachnospiraceae (metagenomic species pangenome msp_1527). It holds 8 reactions.
The model file names no subsystems; reactions are grouped by the subsystem or pathway that their identifiers have in BiGG, VMH, KEGG or MetaCyc, so a group may be only a fragment of its pathway.

- 2 Cytochrome c3+ + L-Lactate => Pyruvate + 2 H+ + 2 Cytochrome c2+ in the cytosol. (S)-Lactate:ferricytochrome-c 2-oxidoreductase (EC 1.1.2.3), no gene assigned.
- CoA + Pyruvate => Acetyl-CoA + Formate in the cytosol. Acetyl-CoA:formate C-acetyltransferase (EC 2.3.1.54), no gene assigned.
- NAD + L-Malate <=> NADH + CO2 + Pyruvate in the cytosol. (S)-Malate:NADP+ oxidoreductase(oxaloacetate-decarboxylating) (EC 1.1.1.38, 1.1.1.39, 1.1.1.40, 4.1.1.3), no gene assigned.
- NADP + L-Malate <=> NADPH + CO2 + Pyruvate in the cytosol. (S)-Malate:NADP+ oxidoreductase(oxaloacetate-decarboxylating) (EC 1.1.1.38, 1.1.1.39, 1.1.1.40, 4.1.1.3), no gene assigned.
- NADH + Pyruvate + H+ => NAD + D-Lactate in the cytosol. (R)-Lactate:NAD+ oxidoreductase (EC 1.1.1.28), no gene assigned.
- H2O + (R)-S-Lactoylglutathione => GSH + H+ + D-Lactate in the cytosol. S-(2-Hydroxyacyl)glutathione hydrolase (EC 3.1.2.6), no gene assigned.
- Phosphoenolpyruvate + NDP => Pyruvate + NTP in the cytosol. NTP:pyruvate O2-phosphotransferase (EC 2.7.1.40), no gene assigned.
- (R)-S-Lactoylglutathione => GSH + 2-Oxopropanal in the cytosol. (R)-S-Lactoylglutathione methylglyoxal-lyase (isomerizing) (EC 4.4.1.5), no gene assigned.